Complex: Predicted complex ARMCX3-CLRN3-HCCS-SNX20
Organism: Homo sapiens
Complex Portal accession: CPX-15968

Components:
1. HCCS (Holocytochrome c-type synthase, UniProt P53701)
2. SNX20 (Sorting nexin-20, UniProt Q7Z614)
3. CLRN3 (Clarin-3, UniProt Q8NCR9)
4. ARMCX3 (Armadillo repeat-containing X-linked protein 3, UniProt Q9UH62)

hu.MAP: huMAP3_00583.1
Evidence: machine learning method evidence used in automatic assertion (ECO:0008004)